A KEGG organism pathway
Organism: Porphyrobacter sp. LM 6 (Prokaryotes > Bacteria > Alphaproteobacteria > Porphyrobacter)
Derived from the reference map by orthology, which does not show that the pathway is active here.

[Reaction sequence 1]
1. L-Serine <=> O-Acetyl-L-serine. L-Serine + Acetyl-CoA <=> O-Acetyl-L-serine + CoA (R00586, EC 2.3.1.30). Catalysed by serine O-acetyltransferase: BG023_112427.
2. O-Acetyl-L-serine + Hydrogen sulfide => L-Cysteine. O-Acetyl-L-serine + Hydrogen sulfide <=> L-Cysteine + Acetate (R00897, EC 2.5.1.47). Catalysed by cysteine synthase: BG023_111279, BG023_111903.

[Reaction sequence 2 (genes listed for only part of it)]
1. L-Aspartate => 4-Phospho-L-aspartate. ATP + L-Aspartate <=> ADP + 4-Phospho-L-aspartate (R00480, EC 2.7.2.4). Catalysed by aspartate kinase: BG023_1194.
2. 4-Phospho-L-aspartate => L-Aspartate 4-semialdehyde. L-Aspartate 4-semialdehyde + Orthophosphate + NADP+ <=> 4-Phospho-L-aspartate + NADPH + H+ (R02291, EC 1.2.1.11). Catalysed by aspartate-semialdehyde dehydrogenase: BG023_112167.
3. L-Aspartate 4-semialdehyde <=> L-Homoserine. L-Homoserine + NAD+ <=> L-Aspartate 4-semialdehyde + NADH + H+ (R01773, EC 1.1.1.3). Catalysed by homoserine dehydrogenase: BG023_11212. Alternatively: L-Homoserine + NADP+ <=> L-Aspartate 4-semialdehyde + NADPH + H+ (R01775, EC 1.1.1.3). Catalysed by homoserine dehydrogenase: BG023_11212.
4. L-Homoserine <=> O-Succinyl-L-homoserine. Succinyl-CoA + L-Homoserine <=> CoA + O-Succinyl-L-homoserine (R01777, EC 2.3.1.46). Catalysed by homoserine O-acetyltransferase/O-succinyltransferase: BG023_11712.
5. O-Succinyl-L-homoserine => L-Cystathionine. Reaction R03260. No gene is listed for this step.
6. From the product of step 3: L-Homoserine => O-Phospho-L-homoserine. Reaction R01771. No gene is listed for this step.
7. O-Phospho-L-homoserine => L-Cystathionine. Reaction R13363. No gene is listed for this step.
8. L-Cystathionine => L-Homocysteine. L-Cystathionine + H2O <=> L-Homocysteine + Ammonia + Pyruvate (R01286, EC 4.4.1.13). Catalysed by cysteine-S-conjugate beta-lyase: BG023_111313.
9. L-Homocysteine => L-Methionine. 5-Methyltetrahydrofolate + L-Homocysteine <=> Tetrahydrofolate + L-Methionine (R00946, EC 2.1.1.13). Catalysed by 5-methyltetrahydrofolate--homocysteine methyltransferase: BG023_11875, BG023_11876. Alternatively: 5-Methyltetrahydropteroyltri-L-glutamate + L-Homocysteine <=> Tetrahydropteroyltri-L-glutamate + L-Methionine (R04405, EC 2.1.1.14). Catalysed by 5-methyltetrahydropteroyltriglutamate--homocysteine methyltransferase: BG023_111147.

[Reaction sequence 3 (genes listed for only part of it)]
1. L-Methionine => S-Adenosyl-L-methionine. Orthophosphate + Diphosphate + S-Adenosyl-L-methionine <=> ATP + L-Methionine + H2O (R00177, EC 2.5.1.6). Catalysed by S-adenosylmethionine synthetase: BG023_111082, BG023_11134.
2. S-Adenosyl-L-methionine => S-Adenosyl-L-homocysteine. Reaction R04858. No gene is listed for this step.
3. S-Adenosyl-L-homocysteine => L-Homocysteine. S-Adenosyl-L-homocysteine + H2O <=> Adenosine + L-Homocysteine (R00192, EC 3.13.2.1). Catalysed by adenosylhomocysteinase: BG023_111725.
4. L-Serine + L-Homocysteine => L-Cystathionine. Reaction R01290. No gene is listed for this step.

[Further reactions]
  5'-Methylthioadenosine => S-Methyl-5-thio-D-ribose 1-phosphate. 5'-Methylthioadenosine + Orthophosphate <=> Adenine + S-Methyl-5-thio-D-ribose 1-phosphate (R01402, EC 2.4.2.28). Catalysed by 5'-methylthioadenosine phosphorylase: BG023_11673; purine-nucleoside/S-methyl-5'-thioadenosine phosphorylase / adenosine deaminase: BG023_11257.
  4-Methylthio-2-oxobutanoic acid => L-Methionine. 4-Methylthio-2-oxobutanoic acid + L-Glutamate <=> L-Methionine + 2-Oxoglutarate (R07396, EC 2.6.1.57). Catalysed by aromatic-amino-acid transaminase: BG023_112872.
  L-Homoserine => O-Acetyl-L-homoserine. Acetyl-CoA + L-Homoserine <=> CoA + O-Acetyl-L-homoserine (R01776, EC 2.3.1.31). Catalysed by homoserine O-acetyltransferase/O-succinyltransferase: BG023_11712.
  2-Oxobutanoate <=> (S)-2-Aminobutanoate. (S)-2-Aminobutanoate + 2-Oxoglutarate <=> 2-Oxobutanoate + L-Glutamate (R10991, EC 2.6.1.42). Catalysed by branched-chain amino acid aminotransferase: BG023_112330.
  (S)-2-Aminobutanoate => gamma-L-Glutamyl-L-2-aminobutyrate. ATP + L-Glutamate + (S)-2-Aminobutanoate <=> ADP + Orthophosphate + gamma-L-Glutamyl-L-2-aminobutyrate (R10993, EC 6.3.2.2). Catalysed by glutamate---cysteine ligase: BG023_111488.
  O-Succinyl-L-homoserine => L-Homocysteine. O-Succinyl-L-homoserine + Hydrogen sulfide <=> L-Homocysteine + Succinate (R01288, EC 2.5.1.-). Catalysed by O-succinylhomoserine sulfhydrylase: BG023_112317.
  L-Cysteine <=> Pyruvate. L-Cysteine + H2O <=> Hydrogen sulfide + Pyruvate + Ammonia (R00782, EC 4.4.1.13). Catalysed by cysteine-S-conjugate beta-lyase: BG023_111313.
  Mercaptopyruvate => Pyruvate. Mercaptopyruvate + Thioredoxin <=> Hydrogen sulfide + Pyruvate + Thioredoxin disulfide (R03105, EC 2.8.1.2). Catalysed by thiosulfate/3-mercaptopyruvate sulfurtransferase: BG023_111314.
  L-Cystine => Thiocysteine. L-Cystine + H2O <=> Pyruvate + Ammonia + Thiocysteine (R02408, EC 4.4.1.13). Catalysed by cysteine-S-conjugate beta-lyase: BG023_111313.
  O-Phospho-L-serine <=> 3-Phosphonooxypyruvate. O-Phospho-L-serine + 2-Oxoglutarate <=> 3-Phosphonooxypyruvate + L-Glutamate (R04173, EC 2.6.1.52). Catalysed by phosphoserine aminotransferase: BG023_111327.
  3-Phosphonooxypyruvate <=> 3-Phospho-D-glycerate. 3-Phospho-D-glycerate + NAD+ <=> 3-Phosphonooxypyruvate + NADH + H+ (R01513, EC 1.1.1.95). Catalysed by D-3-phosphoglycerate dehydrogenase / 2-oxoglutarate reductase: BG023_111328.
  O-Phospho-L-serine => L-Cysteine. O-Phospho-L-serine + Hydrogen sulfide <=> L-Cysteine + Orthophosphate (R07274, EC 2.5.1.47). Catalysed by cysteine synthase: BG023_111279, BG023_111903.
  L-Methionine S-oxide => L-Methionine. L-Methionine + Thioredoxin disulfide + H2O <=> L-Methionine S-oxide + Thioredoxin (R02025, EC 1.8.4.14). Catalysed by L-methionine (R)-S-oxide reductase: BG023_11441.
  (2R)-3-Sulfolactate <=> 3-Sulfopyruvate. (2R)-3-Sulfolactate + NAD+ <=> 3-Sulfopyruvate + NADH + H+ (R07136, EC 1.1.1.37). Catalysed by malate dehydrogenase: BG023_112265.

[Compounds on the reference map, across all species]
S-Adenosyl-L-methionine; S-Adenosyl-L-homocysteine; Pyruvate; L-Alanine; L-Aspartate; Glutathione; Sulfate; L-Serine; L-Methionine; Sulfite; L-Cysteine; 2-Oxobutanoate; L-Homocysteine; 5'-Methylthioadenosine; 3-Phospho-D-glycerate; L-Homoserine; Hydrogen sulfide; Methanethiol; L-Aspartate 4-semialdehyde; L-Cystine; L-Cysteate; 3-Sulfino-L-alanine; D-Cysteine; Mercaptopyruvate; O-Acetyl-L-serine; O-Phospho-L-serine; O-Acetyl-L-homoserine; O-Phospho-L-homoserine; O-Succinyl-L-homoserine; S-Adenosylmethioninamine; 4-Methylthio-2-oxobutanoic acid; 1-Aminocyclopropane-1-carboxylate; L-Homocystine; Thiocysteine; Dehydroalanine; L-Cystathionine; (S)-2-Aminobutanoate; L-Methionine S-oxide; 4-Phospho-L-aspartate; 5-Methylthio-D-ribose; N-Formylmethionine; 3-Phosphonooxypyruvate; S-Inosyl-L-homocysteine; S-Ribosyl-L-homocysteine; S-Methyl-5-thio-D-ribose 1-phosphate; S-Methyl-5-thio-D-ribulose 1-phosphate; Nicotianamine; Aminoacyl-L-methionine; S-Glutathionyl-L-cysteine; 3-Sulfinylpyruvate; 3-Sulfopyruvate; 3-Mercaptolactate; S-Sulfo-L-cysteine; Ethylene; 3-(Methylthio)propanoate; Sulfur dioxide; 1-Deoxy-D-xylulose 5-phosphate; HSO3-; (S)-3-Sulfolactate; (2R)-3-Sulfolactate; 1,2-Dihydroxy-5-(methylthio)pent-1-en-3-one; 2,3-Diketo-5-methylthiopentyl-1-phosphate; 2-Hydroxy-3-keto-5-methylthiopentenyl-1-phosphate; N-Acyl-L-homoserine lactone; 5'-S-Methyl-5'-thioinosine; gamma-L-Glutamyl-L-2-aminobutyrate; Ophthalmate; S-Methyl-1-thio-D-xylulose 5-phosphate

This pathway is Cysteine and methionine metabolism - Porphyrobacter sp. LM 6.
KEGG pathway porl00270
Class: Metabolism > Amino acid metabolism

Cysteine and methionine are sulfur-containing amino acids. Cysteine is synthesized from serine through different pathways in different organism groups. In bacteria and plants, cysteine is converted from serine (via acetylserine) by transfer of hydrogen sulfide. In animals, methionine-derived homocysteine is used as sulfur source and its condensation product with serine (cystathionine) is converted to cysteine. Cysteine is metabolized to pyruvate in multiple routes. Methionine is an essential amino acid, which animals cannot synthesize. In bacteria and plants, methionine is synthesized from aspartate. S-Adenosylmethionine (SAM), synthesized from methionine and ATP, is a methyl group donor in many important transfer reactions including DNA methylation for regulation of gene expression. SAM may also be used to regenerate methionine in the methionine salvage pathway.

[Modules complete in this genome]
  Cysteine biosynthesis, serine => cysteine (M00021)

[Related pathways]
  Glycolysis / Gluconeogenesis; Alanine, aspartate and glutamate metabolism; Glycine, serine and threonine metabolism; Valine, leucine and isoleucine biosynthesis; Taurine and hypotaurine metabolism; Glutathione metabolism; Pyruvate metabolism; Propanoate metabolism; Pantothenate and CoA biosynthesis; Terpenoid backbone biosynthesis; Sulfur metabolism
